Glycine biosynthesis in Pseudarthrobacter sulfonivorans

Class: Amino-acid biosynthesis. Proteins placed by automatic annotation (unreviewed entries).

Sub-pathway: glycine from L-serine
Step 1 of 1: glycine hydroxymethyltransferase (EC 2.1.2.1). Genes: glyA (AU252_04525, A0A0U3F9M7), glyA (AU252_09420, A0A0U3Q3X8), glyA (AU252_15240, A0A0U3QD69)
  (6R)-5,10-methylene-5,6,7,8-tetrahydrofolate + glycine + H2O = (6S)-5,6,7,8-tetrahydrofolate + L-serine [RHEA:15481]
